Organism: Miscanthus sinensis
Source: MapMan bin assignment (PLAZA 5.0)

Precursor exporter (2):
Misin18G189700, Misin19G179400

MapMan bin: Cell wall organisation > sporopollenin > export
Identifier: 21.8.2
Parent bin: Cell wall organisation > sporopollenin
Child terms with annotated genes: Cell wall organisation > sporopollenin > export > sporopollenin precursor exporter (2)
